# External stimuli response > virus > virus infection > susceptibility factor (EXA1)

Organism: Solanum lycopersicum
Source: MapMan bin assignment (PLAZA 5.0)

Genes assigned to this bin (1):
- LOC101267523 (protein ESSENTIAL FOR POTEXVIRUS ACCUMULATION 1)

Identifier: 26.11.3.1
Parent bin: External stimuli response > virus > virus infection
